Homocysteine biosynthesis

Organism: Secale cereale
Source: Plant Reactome R-SCR-1119450; GO: obsolete homocysteine biosynthetic process (GO:0071268)

Inferred computationally, by protein orthology, from the curated rice pathway; names of forms and residue numbers follow that pathway's proteins.

Parent pathway: Amino acid biosynthesis

Steps:

Reaction 1: Homoserine O-acetyltransferase
homoserine + Ac-CoA → O-acetyl-L-homoserine + CoA-SH
Location: cytosol
Catalyst: homoserine O-acetyltransferase, homoserine O-acetyltransferase activity (EC 2.3.1.31)
Where:
  homoserine = L-homoserine
  Ac-CoA = acetyl-CoA(4-)
  CoA-SH = coenzyme A(4-)
  homoserine O-acetyltransferase = any of SECCE6Rv1G0405240, Homologues of hydrolase (LOC_OS01G44960.1)
  Homologues of hydrolase (LOC_OS01G44960.1) = any of SECCE6Rv1G0428760, SECCE3Rv1G0181740

Participating genes (3): SECCE3Rv1G0181740, SECCE6Rv1G0405240, SECCE6Rv1G0428760